FMN biosynthesis in Vibrio aquimaris

Class: Cofactor biosynthesis. Proteins placed by automatic annotation (unreviewed entries).

Sub-pathway: FMN from riboflavin (ATP route)
Step 1 of 1: riboflavin kinase (EC 2.7.1.26); FAD synthase (EC 2.7.7.2). Genes: ribF (FIV01_02650, A0A5P9CGI7)
  riboflavin + ATP = FMN + ADP + H(+) [RHEA:14357]
  FMN + ATP + H(+) = FAD + diphosphate [RHEA:17237]
